A KEGG organism pathway
Organism: Desulfosarcina widdelii (Prokaryotes > Bacteria > Thermodesulfobacteriota > Desulfosarcina)
Genes are placed on KEGG's reference pathway by orthology. The organism may not use every step.

## Reaction sequence 1 (genes listed for only part of it)
Step 1: UDP-N-acetyl-alpha-D-glucosamine => UDP-3-O-(3-hydroxytetradecanoyl)-N-acetylglucosamine. (3R)-3-Hydroxytetradecanoyl-[acyl-carrier protein] + UDP-N-acetyl-alpha-D-glucosamine <=> Acyl-carrier protein + UDP-3-O-(3-hydroxytetradecanoyl)-N-acetylglucosamine (R04567, EC 2.3.1.129). Catalysed by UDP-N-acetylglucosamine acyltransferase: lpxA (DSCW_13260).
Step 2: UDP-3-O-(3-hydroxytetradecanoyl)-N-acetylglucosamine => UDP-3-O-(3-hydroxytetradecanoyl)-D-glucosamine. UDP-3-O-(3-hydroxytetradecanoyl)-N-acetylglucosamine + H2O <=> UDP-3-O-(3-hydroxytetradecanoyl)-D-glucosamine + Acetate (R04587, EC 3.5.1.108). Catalysed by UDP-3-O-[3-hydroxymyristoyl] N-acetylglucosamine deacetylase: lpxC (DSCW_38630).
Step 3: UDP-3-O-(3-hydroxytetradecanoyl)-D-glucosamine => UDP-2,3-bis(3-hydroxytetradecanoyl)glucosamine. UDP-3-O-(3-hydroxytetradecanoyl)-D-glucosamine + (3R)-3-Hydroxytetradecanoyl-[acyl-carrier protein] <=> UDP-2,3-bis(3-hydroxytetradecanoyl)glucosamine + Acyl-carrier protein (R04550, EC 2.3.1.191). Catalysed by UDP-3-O-[3-hydroxymyristoyl] glucosamine N-acyltransferase: lpxD (DSCW_13240).
Step 4: UDP-2,3-bis(3-hydroxytetradecanoyl)glucosamine => Lipid X. UDP-2,3-bis(3-hydroxytetradecanoyl)glucosamine + H2O <=> UMP + Lipid X (R04549, EC 3.6.1.54). Catalysed by UDP-2,3-diacylglucosamine hydrolase: DSCW_13270.
Step 5: UDP-2,3-bis(3-hydroxytetradecanoyl)glucosamine + Lipid X => Lipid A disaccharide. UDP-2,3-bis(3-hydroxytetradecanoyl)glucosamine + Lipid X <=> UDP + Lipid A disaccharide (R04606, EC 2.4.1.182). Catalysed by lipid-A-disaccharide synthase: lpxB (DSCW_13290).
Step 6: Lipid A disaccharide => 2,3,2'3'-Tetrakis(3-hydroxytetradecanoyl)-D-glucosaminyl-1,6-beta-D-glucosamine 1,4'-bisphosphate. ATP + Lipid A disaccharide <=> ADP + 2,3,2'3'-Tetrakis(3-hydroxytetradecanoyl)-D-glucosaminyl-1,6-beta-D-glucosamine 1,4'-bisphosphate (R04657, EC 2.7.1.130). Catalysed by tetraacyldisaccharide 4'-kinase: lpxK (DSCW_15020).
Step 7: 2,3,2'3'-Tetrakis(3-hydroxytetradecanoyl)-D-glucosaminyl-1,6-beta-D-glucosamine 1,4'-bisphosphate => 3-Deoxy-D-manno-octulosonyl-lipid IV(A). 2,3,2'3'-Tetrakis(3-hydroxytetradecanoyl)-D-glucosaminyl-1,6-beta-D-glucosamine 1,4'-bisphosphate + CMP-3-deoxy-D-manno-octulosonate <=> 3-Deoxy-D-manno-octulosonyl-lipid IV(A) + CMP (R04658, EC 2.4.99.12). Catalysed by 3-deoxy-D-manno-octulosonic-acid transferase: DSCW_15030, kdtA (DSCW_15380).
Step 8: 3-Deoxy-D-manno-octulosonyl-lipid IV(A) => KDO2-lipid IVA. 3-Deoxy-D-manno-octulosonyl-lipid IV(A) + CMP-3-deoxy-D-manno-octulosonate <=> KDO2-lipid IVA + CMP (R05074, EC 2.4.99.13). Catalysed by 3-deoxy-D-manno-octulosonic-acid transferase: DSCW_15030, kdtA.
Step 9: KDO2-lipid IVA => Lauroyl-KDO2-lipid IV(A). Dodecanoyl-[acyl-carrier protein] + KDO2-lipid IVA <=> Lauroyl-KDO2-lipid IV(A) + Acyl-carrier protein (R05146, EC 2.3.1.241). Catalysed by Kdo2-lipid IVA lauroyltransferase/acyltransferase: waaM (DSCW_67130).
Step 10: Lauroyl-KDO2-lipid IV(A) => KDO2-lipid A. Reaction R05075. No gene is listed for this step.

## Further reactions
* 4'-Dephosphorylated 1-PEtN-KDO-lipid A => H. pylori KDO-lipid A. 4'-Dephosphorylated 1-PEtN-KDO-lipid A + H2O <=> H. pylori KDO-lipid A + (R)-3-(Tetradecanoyloxy)hexadecanoic acid (R12204, EC 3.1.1.-). Catalysed by lipid A 3-O-deacylase: DSCW_22340, DSCW_51130.
* Lipid IVB => Deacyl-lipid IVB. Lipid IVB + H2O <=> Deacyl-lipid IVB + (R)-3-Hydroxymyristic acid (R12198, EC 3.1.1.-). Catalysed by lipid A 3-O-deacylase: DSCW_41030.
* 2,3,2'3'-Tetrakis(3-hydroxytetradecanoyl)-D-glucosaminyl-1,6-beta-D-glucosamine 1,4'-bisphosphate => Deacyl-lipid IVA. 2,3,2'3'-Tetrakis(3-hydroxytetradecanoyl)-D-glucosaminyl-1,6-beta-D-glucosamine 1,4'-bisphosphate + H2O <=> Deacyl-lipid IVA + (R)-3-Hydroxymyristic acid (R12199, EC 3.1.1.-). Catalysed by lipid A 3-O-deacylase: DSCW_41030.
* KDO2-lipid A => 3'-O-Deacylated KDO2-lipid A. KDO2-lipid A + H2O <=> 3'-O-Deacylated KDO2-lipid A + (R)-3-(Tetradecanoyloxy)tetradecanoic acid (R12196, EC 3.1.1.-). Catalysed by lipid A 3-O-deacylase: DSCW_22340, DSCW_51130.
* Octadecanoyl-[acyl-carrier protein] + H. pylori KDO2-lipid IVA <=> Stearoyl-KDO2-lipid IVA + Acyl-carrier protein (R12193, EC 2.3.1.-). Catalysed by Kdo2-lipid IVA lauroyltransferase/acyltransferase: waaM.
* 3-Deoxy-D-manno-octulosonyl-lipid IV(A) + CMP-3-deoxy-D-manno-octulosonate <=> Di[3-deoxy-D-manno-octulosonyl]-lipid IV(A) + CMP (R06285, EC 2.4.99.13). Catalysed by 3-deoxy-D-manno-octulosonic-acid transferase: DSCW_15030, kdtA.

## Other genes on the map
* rfaF (DSCW_67150): lipopolysaccharide heptosyltransferase I [K02841; EC 2.4.99.23]
* DSCW_67140: ADP-heptose--LPS heptosyltransferase [K02843; EC 2.4.99.24]
* DSCW_67200: putative lipopolysaccharide heptosyltransferase III [K02849; EC 2.4.99.25]

Name of this pathway: Lipopolysaccharide biosynthesis - Desulfosarcina widdelii
KEGG pathway dwd00540
Class: Metabolism > Glycan biosynthesis and metabolism

Lipopolysaccharide (LPS) is the major component of the outer membrane of Gram-negative bacteria consisting of three domains: a hydrophobic anchor called lipid A, a non-repeating core oligosaccharide (OS) and a repetitive glycan polymer called O-antigen or O-polysaccharide (O-PS). The enzymes for the biosynthesis of lipid A are well conserved among Gram-negative bacterial species. The core OS connecting lipid A with O-antigen is divided into inner and outer parts. Five core types, K-12 and R1-R4, are identified in Escherichia coli, with the common inner part composed of Kdo (ketodeoxyoctulosonic acid) and Hep (heptose) residues and the outer part made of various sugar residues. O-antigen is the most variable part used for serotyping of pathogenic Escherichia coli, where about 170 types are known. All three domains are involved in toxicity, pathogenicity, antimicrobial resistance and other activities.
